Organism: Lentibacillus cibarius. Proteins placed by automatic annotation (unreviewed entries).

Sub-pathway: XMP from IMP
Step 1 of 1: IMP dehydrogenase (EC 1.1.1.205). Genes: guaB (FH966_04630, A0A549YGS9)
  IMP + NAD(+) + H2O = XMP + NADH + H(+) [RHEA:11708]

Pathway: XMP biosynthesis via de novo pathway (purine metabolism) in Lentibacillus cibarius.
